Organism: Physcomitrium patens
Source: MapMan bin assignment (PLAZA 5.0)

Genes assigned to this bin (10):
Pp3c1_8090, LOC112290445, LOC112289559, LOC112285775, LOC112281899, LOC112289571, LOC112278819, LOC112284961, Pp3c4_21280, LOC112288709

MapMan bin: Carbohydrate metabolism > nucleotide sugar biosynthesis > UDP-D-galacturonic acid biosynthesis > UDP-D-glucuronic acid 4-epimerase
Identifier: 3.13.4.1
Parent bin: Carbohydrate metabolism > nucleotide sugar biosynthesis > UDP-D-galacturonic acid biosynthesis
